Path2Models BMID000000141799: Pyruvate metabolism
Organism: Pan troglodytes
36 reactions and 59 genes.
The model assigns no subsystems; reactions are grouped by the KEGG pathway of their KEGG reaction, so a group may be only a fragment of its pathway. Arrows are two-way because the pipeline did not curate directions.

1. Succinate:ubiquinone oxidoreductase (MNXR35686_i), EC 1.3.5.1
   succinate(2-) + Ubiquinone ⇌ Ubiquinol + fumarate(2-)  (intracellular)
   Genes: SDHA or SDHD or SDHB or SDHC or LOC107970891

2. (S)-malate hydro-lyase (fumarate-forming) (MNXR2338_i), EC 4.2.1.2
   H2O + fumarate(2-) ⇌ (S)-malate  (intracellular)
   Genes: FH or 749648

3. (S)-malate:NAD+ oxidoreductase (MNXR3464_i), EC 1.1.1.299, 1.1.1.37, 1.1.1.38
   H(+) + NADH(2-) + oxaloacetate ⇌ NAD(+) + (S)-malate  (intracellular)
   Genes: MDH1 or MDH2

4. (S)-malate:NAD+ oxidoreductase (decarboxylating) (MNXR3470_i), EC 1.1.1.38, 1.1.1.39, 1.1.1.40, 4.1.1.3
   NAD(+) + (S)-malate ⇌ NADH(2-) + CO(2) + pyruvate  (intracellular)
   Genes: ME2 or ME3 or ME1

5. pyruvate:thiamin diphosphate acetaldehydetransferase (decarboxylating) (MNXR59103_i), EC 1.2.4.1, 2.2.1.6, 4.1.1.1
   H(+) + H(+) + pyruvate + Thiamine diphosphate ⇌ CO(2) + 2-Hydroxyethyl-ThPP  (intracellular)
   Genes: PDHA1 or PDHB or PDHA2

6. R03270 (MNXR59470_i), EC 1.2.4.1
   H(+) + [Dihydrolipoyllysine-residue acetyltransferase] S-acetyldihydrolipoyllysine + Thiamine diphosphate ⇌ 2-Hydroxyethyl-ThPP + Enzyme N6-(lipoyl)lysine  (intracellular)
   Genes: PDHA1 or PDHB or PDHA2

7. enzyme N6-(dihydrolipoyl)lysine:NAD+ oxidoreductase (MNXR60456_i), EC 1.8.1.4
   H(+) + NADH(2-) + Enzyme N6-(lipoyl)lysine ⇌ dihydrolipoylprotein + NAD(+)  (intracellular)
   Genes: DLD or OGDHL or DLST or OGDH

8. acetyl-CoA:enzyme N6-(dihydrolipoyl)lysine S-acetyltransferase (MNXR15075_i), EC 2.3.1.12
   dihydrolipoylprotein + acetyl-CoA(4-) ⇌ CoA + [Dihydrolipoyllysine-residue acetyltransferase] S-acetyldihydrolipoyllysine  (intracellular)
   Genes: DLAT

9. Acetaldehyde:NAD+ oxidoreductase (MNXR657_i), EC 1.17.1.4, 1.2.1.18, 1.2.1.19, 1.2.1.21, 1.2.1.22, 1.2.1.24, 1.2.1.28, 1.2.1.3, 1.2.1.31, 1.2.1.32, 1.2.1.36, 1.2.1.39, 1.2.1.41, 1.2.1.46, 1.2.1.47, 1.2.1.48, 1.2.1.5, 1.2.1.69, 1.2.1.8, 1.5.1.12
   H2O + acetaldehyde + NAD(+) ⇌ 2 H(+) + NADH(2-) + acetate  (intracellular)
   Genes: ACAD10 or ALDH3A2 or ALDH9A1 or ALDH7A1 or ALDH1B1 or ALDH1A3 or ALDH3B2 or ALDH3A1

10. Acetaldehyde:NADP+ oxidoreductase (MNXR658_i), EC 1.2.1.3, 1.2.1.4, 1.2.1.5
   H2O + NADP(+) + acetaldehyde ⇌ 2 H(+) + acetate + NADPH  (intracellular)
   Genes: ALDH1A3 or ALDH3B2 or ALDH3A1 or ACAD10 or ALDH3A2 or ALDH9A1 or ALDH7A1 or ALDH1B1

11. Acetyl-CoA hydrolase (MNXR429_i), EC 3.1.2.1
   H2O + acetyl-CoA(4-) ⇌ H(+) + CoA + acetate  (intracellular)
   Genes: ACOT12

12. ATP:acetate adenylyltransferase (MNXR56306_i), EC 6.2.1.1
   H(+) + acetate + ATP ⇌ diphosphate(3-) + acetyl AMP  (intracellular)
   Genes: ACSS2 or ACSS1

13. acetyl adenylate:CoA acetyltransferase (MNXR56276_i), EC 6.2.1.1
   H(+) + AMP + acetyl-CoA(4-) ⇌ CoA + acetyl AMP  (intracellular)
   Genes: ACSS2 or ACSS1

14. Acetyl phosphate phosphohydrolase (MNXR461_i), EC 3.6.1.7
   H2O + acetyl phosphate(2-) ⇌ H(+) + acetate + phosphate  (intracellular)
   Genes: ACYP2 or ACYP1

15. Acetate:CoA ligase (ADP-forming) (MNXR9724_i), EC 6.2.1.13
   CoA + acetate + ATP ⇌ acetyl-CoA(4-) + ADP + phosphate  (intracellular)
   Genes: ACSS2 or ACSS1

16. Acetyl-CoA:acetyl-CoA C-acetyltransferase (MNXR341_i), EC 2.3.1.16, 2.3.1.9
   CoA + acetoacetyl-CoA(4-) ⇌ 2 acetyl-CoA(4-)  (intracellular)
   Genes: ACAT1 or ACAT2

17. Acetyl-CoA:carbon-dioxide ligase (ADP-forming) (MNXR358_i), EC 6.4.1.2
   H(+) + malonyl-CoA(5-) + ADP + phosphate ⇌ acetyl-CoA(4-) + ATP + bicarbonate  (intracellular)
   Genes: ACACB or ACACA

18. Pyruvate:carbon-dioxide ligase (ADP-forming) (MNXR4112_i), EC 6.4.1.1
   pyruvate + ATP + bicarbonate ⇌ H(+) + oxaloacetate + ADP + phosphate  (intracellular)
   Genes: PC

19. GTP:oxaloacetate carboxy-lyase (adding GTP;phosphoenolpyruvate-forming) (MNXR55831_i), EC 4.1.1.32
   H(+) + oxaloacetate + GTP ⇌ CO(2) + GDP(2-) + phosphoenolpyruvate  (intracellular)
   Genes: PCK2 or PCK1

20. ITP:oxaloacetate carboxy-lyase (adding ITP; phosphoenolpyruvate-forming) (MNXR57656_i), EC 4.1.1.32, 4.1.1.49
   H(+) + CO(2) + phosphoenolpyruvate + IDP ⇌ ITP(3-) + oxaloacetate  (intracellular)
   Genes: PCK2 or PCK1

21. (S)-Lactate:oxaloacetate oxidoreductase (MNXR6946_i), EC 1.1.99.7
   pyruvate + (S)-malate ⇌ (S)-lactate + oxaloacetate  (intracellular)
   Genes: LDHA or LDHC or LDHB or LDHAL6A or LDHAL6B

22. (S)-Lactate:NAD+ oxidoreductase (MNXR3215_i), EC 1.1.1.27
   H(+) + NADH(2-) + pyruvate ⇌ (S)-lactate + NAD(+)  (intracellular)
   Genes: LDHA or LDHC or LDHB or LDHAL6A or LDHAL6B

23. (S)-Lactate:ferricytochrome-c 2-oxidoreductase (MNXR3190_i), EC 1.1.2.3
   2 H(+) + pyruvate + 2 ferrocytochrome c ⇌ (S)-lactate + 2 ferricytochrome c  (intracellular)
   Genes: LDHA or LDHC or LDHB or LDHAL6A or LDHAL6B

24. (R)-Lactate:ferricytochrome-c 2-oxidoreductase (MNXR1397_i), EC 1.1.2.4
   2 H(+) + pyruvate + 2 ferrocytochrome c ⇌ 2 ferricytochrome c + (R)-lactate  (intracellular)
   Genes: LDHD

25. (R)-S-Lactoylglutathione hydrolase (MNXR2772_i), EC 3.1.2.6
   H(+) + (R)-lactate + glutathione ⇌ (R)-S-lactoylglutathionate(1-) + H2O  (intracellular)
   Genes: HAGH or HAGHL

26. (R)-S-Lactoylglutathione methylglyoxal-lyase (isomerizing) (MNXR3231_i), EC 4.4.1.5
   methylglyoxal + glutathione ⇌ (R)-S-lactoylglutathionate(1-)  (intracellular)
   Genes: GLO1

27. (R)-Lactaldehyde:NAD+ oxidoreductase (MNXR646_i), EC 1.1.1.21, 1.1.1.78, 1.1.1.79
   H(+) + NADH(2-) + methylglyoxal ⇌ NAD(+) + (R)-lactaldehyde  (intracellular)
   Genes: GRHPR

28. ATP:oxaloacetate carboxy-lyase (transphosphorylating;phosphoenolpyruvate-forming) (MNXR4383_i), EC 4.1.1.49
   CO(2) + ADP + phosphoenolpyruvate ⇌ ATP + oxaloacetate  (intracellular)
   Genes: PCK2 or PCK1

29. phosphate:oxaloacetate carboxy-lyase (adding phosphate;phosphoenolpyruvate-forming) (MNXR4381_i), EC 4.1.1.31
   H(+) + oxaloacetate + phosphate ⇌ CO(2) + H2O + phosphoenolpyruvate  (intracellular)
   Genes: PCK2 or PCK1

30. (S)-Malate:NADP+ oxidoreductase(oxaloacetate-decarboxylating) (MNXR3471_i), EC 1.1.1.38, 1.1.1.39, 1.1.1.40, 4.1.1.3
   CO(2) + pyruvate + NADPH ⇌ NADP(+) + (S)-malate  (intracellular)
   Genes: ME3 or ME1

31. pyruvate:ferredoxin 2-oxidoreductase (CoA-acetylating) (MNXR56605_i), EC 1.2.7.-, 1.2.7.1
   H(+) + CO(2) + reduced ferredoxin + acetyl-CoA(4-) ⇌ CoA + oxidized ferredoxin + pyruvate  (intracellular)
   Genes: PDHX or DLD or PDHA1 or DLAT or PDHB or PDHA2

32. ATP:pyruvate 2-O-phosphotransferase (MNXR4545_i), EC 2.7.1.40
   pyruvate + ATP ⇌ H(+) + ADP + phosphoenolpyruvate  (intracellular)
   Genes: PKLR or PKM or NME1 or NME4 or NME7 or NME6 or NME5 or NME3

33. NTP:pyruvate O2-phosphotransferase (MNXR15015_i), EC 2.7.1.40
   pyruvate + ribonucleoside triphosphate ⇌ ribonucleoside diphosphate + phosphoenolpyruvate  (intracellular)
   Genes: PKLR or PKM

34. ATP:pyruvate,water phosphotransferase (MNXR4414_i), EC 2.7.9.2
   H2O + pyruvate + ATP ⇌ 2 H(+) + AMP + phosphoenolpyruvate + phosphate  (intracellular)
   Genes: PKLR or PKM

35. Acetyl-CoA:formate C-acetyltransferase (MNXR4175_i), EC 1.97.1.4, 2.3.1.54
   CoA + pyruvate ⇌ acetyl-CoA(4-) + formate  (intracellular)
   Genes: PDHX or DLD or PDHA1 or DLAT or PDHB or PDHA2

36. oxaloacetate carboxy-lyase (pyruvate-forming) (MNXR3932_i), EC 1.1.1.38, 1.1.1.40, 4.1.1.-, 4.1.1.3
   H(+) + oxaloacetate ⇌ CO(2) + pyruvate  (intracellular)
   Genes: PC

Genes: ACAD10, ALDH3A2, ALDH9A1, ALDH7A1, ALDH1B1, ALDH1A3, ALDH3B2, ALDH3A1, PDHA1, PDHB, PDHA2, DLAT, LDHA, LDHC, LDHB, LDHAL6A, LDHAL6B, PKLR, PKM, NME1, NME4, NME7, NME6, NME5, NME3, DLD, OGDHL, DLST, OGDH, PCK2, PCK1, SDHA, SDHD, SDHB, SDHC, LOC107970891, FH, 749648, MDH1, MDH2, PC, ACAT1, ACAT2, GLO1, LDHD, HAGH, HAGHL, ME2, ME3, ME1, ACSS2, ACSS1, ACOT12, ACACB, ACACA, GRHPR, ACYP2, ACYP1, PDHX